# Peroxisome - Aquirufa nivalisilvae
KEGG pathway psez04146
Organism: Aquirufa nivalisilvae (Prokaryotes > Bacteria > Bacteroidota > Aquirufa)
Projected from a reference pathway through KEGG orthologs, so not all of it need apply to this organism.
Class: Cellular Processes > Transport and catabolism

Peroxisomes are essential organelles that play a key role in redox signalling and lipid homeostasis. They contribute to many crucial metabolic processes such as fatty acid oxidation, biosynthesis of ether lipids and free radical detoxification. The biogenesis of peroxisomes starts with the early peroxins PEX3, PEX16 and PEX19 and proceeds via several steps. The import of membrane proteins into peroxisomes needs PEX19 for recognition, targeting and insertion via docking at PEX3. Matrix proteins in the cytosol are recognized by peroxisomal targeting signals (PTS) and transported to the docking complex at the peroxisomal membrane. Peroxisomes' deficiencies lead to severe and often fatal inherited peroxisomal disorders (PD). PDs are usually classified in two groups. The first group is disorders of peroxisome biogenesis which include Zellweger syndrome, and the second group is single peroxisomal enzyme deficiencies.

## Genes
* acsL (HME7025_00030): Long-chain-fatty-acid--CoA ligase [K01897; EC 6.2.1.3]
* HME7025_00990: Fatty acyl-CoA synthetase [K01897; EC 6.2.1.3]
* idh1 (HME7025_00498): Isocitrate dehydrogenase (NADP(+)) [K00031; EC 1.1.1.42]
* sod2 (HME7025_00430): Superoxide dismutase [K04564; EC 1.15.1.1]
* HME7025_01635: Superoxide dismutase [K04564; EC 1.15.1.1]
* HME7025_02576: Superoxide dismutase [K04564; EC 1.15.1.1]
